EMBL GEMs Anaerobium acetethylicum GluBS11: Nucleotide Salvage Pathway
Organism: Anaerobium acetethylicum GluBS11
80 reactions and 47 genes.
The model file names no subsystems; reactions are grouped by the subsystem or pathway that their identifiers have in BiGG, VMH, KEGG or MetaCyc, so a group may be only a fragment of its pathway.

- AMP + ATP <=> 2 ADP in the cytosol. Adenylate kinase (EC 2.7.4.3), encoded by WP_091234538.1.
- AMP + GTP <=> ADP + GDP in the cytosol. Adentylate kinase (GTP) (EC 2.7.4.4), encoded by WP_091234538.1 or WP_091236519.1.
- ATP => CAMP + Diphosphate in the cytosol. Adenylate cyclase (EC 4.6.1.1), no gene assigned.
- CAMP + H2O => AMP + H+ in the cytosol. 3',5'-cyclic-nucleotide phosphodiesterase (EC 3.1.4.53), encoded by WP_091236768.1.
- Adenosine + ATP => ADP + AMP + H+ in the cytosol. Adenosine kinase (EC 2.7.1.74), encoded by WP_091234538.1.
- ADPribose + H2O => AMP + 2 H+ + Alpha-D-Ribose 5-phosphate in the cytosol. ADPribose diphosphatase (EC 3.6.1.13), encoded by WP_091229919.1 or WP_091233577.1 or WP_091234642.1 or WP_091235405.1.
- 2 ATP + H+ => P1,P4-Bis(5'-adenosyl) tetraphosphate + Diphosphate in the cytosol. Ap4A synthetase (EC 2.7.7), encoded by WP_091232256.1.
- P1,P4-Bis(5'-adenosyl) tetraphosphate + H2O => 2 ADP + 2 H+ in the cytosol. Ap4A hydrolase (EC 3.6.1.41), no gene assigned.
- ATP + H+ + H2O => ITP + Ammonium in the cytosol. ATP amine hydrolysis (spontaneous) (EC 3.5.4.18), spontaneous (no gene).
- AMP + ITP <=> ADP + IDP in the cytosol. Adentylate kinase (ITP), encoded by WP_091234538.1.
- H2O + ITP => H+ + IDP + Phosphate in the cytosol. Nucleoside-triphosphatase (ITP) (EC 3.6.1.5), encoded by WP_091234814.1.
- H2O + ITP => H+ + IMP + Diphosphate in the cytosol. Nucleoside triphosphate pyrophosphorylase (itp) (EC 3.6.1.8), encoded by WP_091236587.1 or WP_091236888.1.
- Cytidine + H+ + H2O => Ammonium + Uridine in the cytosol. Cytidine deaminase (EC 3.5.4.5), encoded by WP_091230580.1.
- Phosphate + Uridine <=> Alpha-D-Ribose 1-phosphate + Uracil in the cytosol. Pyrimidine-nucleoside phosphorylase (uracil) (EC 2.4.2.3), encoded by WP_091233541.1.
- Adenosine + Phosphate <=> Adenine + Alpha-D-Ribose 1-phosphate in the cytosol. Purine-nucleoside phosphorylase (Adenosine) (EC 2.4.2.1), encoded by WP_091230585.1 or WP_091233163.1.
- Adenine + H+ + H2O => Hypoxanthine + Ammonium in the cytosol. Adenine deaminase (EC 3.5.4.2), encoded by WP_091233166.1 or WP_091234741.1.
- Hypoxanthine + 5-Phospho-alpha-D-ribose 1-diphosphate => IMP + Diphosphate in the cytosol. Hypoxanthine phosphoribosyltransferase (Hypoxanthine) (EC 2.4.2.8), encoded by WP_091236893.1.
- Inosine + Phosphate <=> Hypoxanthine + Alpha-D-Ribose 1-phosphate in the cytosol. Purine-nucleoside phosphorylase (Inosine) (EC 2.4.2.15), encoded by WP_091233163.1.
- Deoxyinosine + Phosphate <=> 2-Deoxy-D-ribose 1-phosphate + Hypoxanthine in the cytosol. Purine-nucleoside phosphorylase (Deoxyinosine) (EC 2.4.2.4), encoded by WP_091233163.1.
- Deoxyuridine + Phosphate <=> 2-Deoxy-D-ribose 1-phosphate + Uracil in the cytosol. Deoxyuridine phosphorylase (EC 2.4.2.4), encoded by WP_091230585.1 or WP_091233163.1 or WP_091233541.1.
- Deoxyadenosine + Phosphate <=> 2-Deoxy-D-ribose 1-phosphate + Adenine in the cytosol. Purine-nucleoside phosphorylase (Deoxyadenosine) (EC 2.4.2.1), encoded by WP_091230585.1 or WP_091233163.1.
- Deoxyguanosine + Phosphate <=> 2-Deoxy-D-ribose 1-phosphate + Guanine in the cytosol. Purine-nucleoside phosphorylase (Deoxyguanosine) (EC 2.4.2.4), encoded by WP_091233163.1.
- Phosphate + Thymidine <=> 2-Deoxy-D-ribose 1-phosphate + Thymine in the cytosol. Thymidine phosphorylase (EC 2.4.2.4), encoded by WP_091233541.1.
- Guanine + H+ + H2O => Ammonium + Xanthine in the cytosol. Guanine deaminase (EC 3.5.4.3), encoded by WP_091235899.1.
- Phosphate + Xanthosine <=> Alpha-D-Ribose 1-phosphate + Xanthine in the cytosol. Purine-nucleoside phosphorylase (Xanthosine) (EC 2.4.2.1), encoded by WP_091233163.1.
- Guanosine + Phosphate <=> Guanine + Alpha-D-Ribose 1-phosphate in the cytosol. Purine-nucleoside phosphorylase (Guanosine) (EC 2.4.2.15), encoded by WP_091233163.1.
- Guanine + 5-Phospho-alpha-D-ribose 1-diphosphate => GMP + Diphosphate in the cytosol. Guanine phosphoribosyltransferase (EC 2.4.2.8), encoded by WP_091232908.1 or WP_091236893.1.
- ATP + GMP <=> ADP + GDP in the cytosol. Guanylate kinase (GMP:ATP) (EC 2.7.4.8), encoded by WP_091229855.1 or WP_091236519.1.
- 5-Phospho-alpha-D-ribose 1-diphosphate + Xanthine => Diphosphate + Xanthosine 5'-phosphate in the cytosol. Xanthine phosphoribosyltransferase (EC 2.4.2.8), encoded by WP_091230992.1.
- Adenine + 5-Phospho-alpha-D-ribose 1-diphosphate => AMP + Diphosphate in the cytosol. Adenine phosphoribosyltransferase (EC 2.4.2.8), encoded by WP_002294507.1 or WP_091232908.1.
- 5-Phospho-alpha-D-ribose 1-diphosphate + Uracil => Diphosphate + UMP in the cytosol. Uracil phosphoribosyltransferase (EC 2.4.2.9), encoded by WP_091231413.1.
- ATP + UMP <=> ADP + UDP in the cytosol. UMP kinase (EC 2.7.4.4), encoded by WP_091229066.1 or WP_091230627.1.
- ATP + Uridine => ADP + H+ + UMP in the cytosol. Uridine kinase  ATPUridine (EC 2.7.1.48), encoded by WP_091231958.1.
- GTP + Uridine => GDP + H+ + UMP in the cytosol. Uridine kinase (GTP:Uridine) (EC 2.7.1.48), encoded by WP_091231958.1.
- Cytidine + GTP => CMP + GDP + H+ in the cytosol. Cytidine kinase (GTP) (EC 2.7.1.48), encoded by WP_091231958.1.
- ATP + CMP <=> ADP + CDP in the cytosol. Cytidylate kinase (CMP) (EC 2.7.4.25), encoded by WP_091229066.1.
- ATP + CDP <=> ADP + CTP in the cytosol. Nucleoside-diphosphate kinase (ATP:CDP) (EC 2.7.4.6), encoded by WP_091233391.1 or WP_091236157.1.
- CTP + H2O => CDP + H+ + Phosphate in the cytosol. Nucleoside-triphosphatase (CTP) (EC 3.6.1.5), encoded by WP_091234814.1.
- CDP + Reduced thioredoxin => DCDP + H2O + Oxidized thioredoxin in the cytosol. Ribonucleoside-diphosphate reductase (CDP) (EC 1.17.4.1), encoded by WP_091231603.1.
- ATP + DCMP <=> ADP + DCDP in the cytosol. Cytidylate kinase (dCMP) (EC 2.7.4.25), encoded by WP_091229066.1.
- ATP + DCDP <=> ADP + DCTP in the cytosol. Nucleoside-diphosphate kinase (ATP:dCDP) (EC 2.7.4.6), encoded by WP_091233391.1 or WP_091236157.1.
- DCTP + H2O => DCMP + H+ + Diphosphate in the cytosol. Nucleoside triphosphate pyrophosphorylase (dctp) (EC 3.6.1.65), encoded by WP_091236888.1.
- CTP + H2O => CMP + H+ + Diphosphate in the cytosol. Nucleoside triphosphate pyrophosphorylase (ctp) (EC 3.6.1.8), encoded by WP_091236888.1.
- CTP + Reduced thioredoxin => DCTP + H2O + Oxidized thioredoxin in the cytosol. Ribonucleoside triphosphate reductase  CTP (EC 1.17.4.2), encoded by WP_091230858.1 or WP_091233292.1.
- Deoxycytidine + H+ + H2O => Deoxyuridine + Ammonium in the cytosol. Deoxycytidine deaminase (EC 3.5.4.5), encoded by WP_091230580.1.
- 2 GTP => 2 Diphosphate + Cyclic diguanosine monophosphate in the cytosol. Diguanylate cyclase, encoded by WP_091228500.1 or WP_091228903.1 or WP_091230074.1 or WP_091230128.1 or WP_091231771.1 or WP_091231939.1 or WP_091232655.1 or WP_091235514.1 or WP_091235954.1.
- GTP + H+ + H2O => Ammonium + XTP in the cytosol. GTP amine hydrolysis (spontaneous), spontaneous (no gene).
- H2O + XTP => H+ + Diphosphate + Xanthosine 5'-phosphate in the cytosol. Nucleoside triphosphate pyrophosphorylase (xtp) (EC 3.6.1.66), encoded by WP_091236587.1.
- H2O + 5-Phosphoguanylyl(3->5)guanosine => 2 GMP + H+ in the cytosol. Linear diguanylate phosphodiesterase, no gene assigned.
- ATP + GDP <=> ADP + GTP in the cytosol. Nucleoside-diphosphate kinase (ATP:GDP) (EC 2.7.4.6), encoded by WP_091233391.1 or WP_091236157.1.
- ATP + UDP <=> ADP + UTP in the cytosol. Nucleoside-diphosphate kinase (ATP:UDP) (EC 2.7.4.6), encoded by WP_091233391.1 or WP_091236157.1.
- H2O + UTP => H+ + Diphosphate + UMP in the cytosol. Nucleoside triphosphate pyrophosphorylase (utp) (EC 3.6.1.8), encoded by WP_091236888.1.
- Reduced thioredoxin + UTP => DUTP + H2O + Oxidized thioredoxin in the cytosol. Ribonucleoside triphosphate reductase  UTP (EC 1.17.4.2), encoded by WP_091230858.1 or WP_091233292.1.
- DUTP + H2O => DUMP + H+ + Diphosphate in the cytosol. DUTP diphosphatase (EC 3.6.1.23), encoded by WP_091234908.1 or WP_091236888.1.
- DUMP + 5,10-Methylenetetrahydrofolate => 7,8-Dihydrofolate + DTMP in the cytosol. Thymidylate synthase (EC 2.1.1.45), encoded by WP_091235409.1 or WP_091237141.1.
- ATP + DTMP <=> ADP + DTDP in the cytosol. DTMP kinase (EC 2.7.4.9), no gene assigned.
- ATP + DTDP <=> ADP + DTTP in the cytosol. Nucleoside-diphosphate kinase (ATP:dTDP) (EC 2.7.4.6), encoded by WP_091233391.1 or WP_091236157.1.
- DTTP + H2O => DTMP + H+ + Diphosphate in the cytosol. Nucleoside triphosphate pyrophosphorylase (dttp) (EC 3.6.1.19), encoded by WP_091236888.1.
- DTMP + H2O => Phosphate + Thymidine in the cytosol. 5'-nucleotidase (dTMP) (EC 3.1.3.89), no gene assigned.
- ATP + DUMP <=> ADP + DUDP in the cytosol. Uridylate kinase (dUMP) (EC 2.7.4.9), encoded by WP_091229066.1 or WP_091230627.1.
- ATP + DUDP <=> ADP + DUTP in the cytosol. Nucleoside-diphosphate kinase (ATP:dUDP) (EC 2.7.4.6), encoded by WP_091233391.1 or WP_091236157.1.
- ATP + H+ + Nicotinate D-ribonucleotide <=> Deamino-NAD+ + Diphosphate in the cytosol. Nicotinate-nucleotide adenylyltransferase (EC 2.7.7.18), encoded by WP_091229880.1.
- GTP + H2O => GDP + H+ + Phosphate in the cytosol. Nucleoside-triphosphatase (GTP) (EC 3.6.5.6), encoded by WP_091234814.1.
- GTP + H2O => GMP + H+ + Diphosphate in the cytosol. Nucleoside triphosphate pyrophosphorylase (gtp) (EC 3.6.1.8), encoded by WP_091236888.1.
- ATP + H2O => AMP + H+ + Diphosphate in the cytosol. Nucleoside triphosphate pyrophosphorylase (atp) (EC 3.6.1.8), encoded by WP_091236888.1.
- ADP + Reduced thioredoxin => DADP + H2O + Oxidized thioredoxin in the cytosol. Ribonucleoside-diphosphate reductase (ADP) (EC 1.17.4.1), encoded by WP_091231603.1.
- ATP + DAMP <=> ADP + DADP in the cytosol. Deoxyadenylate kinase (EC 2.7.4.3), encoded by WP_091234538.1 or WP_091236886.1.
- ATP + DADP <=> ADP + DATP in the cytosol. Nucleoside-diphosphate kinase (ATP:dADP) (EC 2.7.4.6), encoded by WP_091233391.1 or WP_091236157.1.
- DATP + H+ + H2O => DITP + Ammonium in the cytosol. DATP amine hydrolysis (spontaneous), spontaneous (no gene).
- DITP + H2O => DIMP + H+ + Diphosphate in the cytosol. Nucleoside triphosphate pyrophosphorylase (ditp) (EC 3.6.1.66), encoded by WP_091236587.1 or WP_091236888.1.
- DIMP + H2O => Deoxyinosine + Phosphate in the cytosol. 5'-nucleotidase (dIMP), no gene assigned.
- DATP + H2O => DAMP + H+ + Diphosphate in the cytosol. Nucleoside triphosphate pyrophosphorylase (datp) (EC 3.6.1.19), encoded by WP_091236888.1.
- GDP + Reduced thioredoxin => DGDP + H2O + Oxidized thioredoxin in the cytosol. Ribonucleoside-diphosphate reductase (GDP) (EC 1.17.4.1), encoded by WP_091231603.1.
- ATP + DGMP <=> ADP + DGDP in the cytosol. Deoxyguanylate kinase (dGMP:ATP) (EC 2.7.4.8), encoded by WP_091229855.1.
- ATP + DGDP <=> ADP + DGTP in the cytosol. Nucleoside-diphosphate kinase (ATP:dGDP) (EC 2.7.4.6), encoded by WP_091233391.1 or WP_091236157.1.
- DGTP + H2O => DGMP + H+ + Diphosphate in the cytosol. Nucleoside triphosphate pyrophosphorylase (dgtp) (EC 3.6.1.19), encoded by WP_091236888.1.
- DGTP + H2O => Deoxyguanosine + Inorganic triphosphate in the cytosol. Nucleoside triphosphate tripolyhydrolase (EC 3.1.5.1), encoded by WP_091231947.1.
- Reduced thioredoxin + UDP => DUDP + H2O + Oxidized thioredoxin in the cytosol. Ribonucleoside-diphosphate reductase (UDP) (EC 1.17.4.1), encoded by WP_091231603.1.
- ATP + Reduced thioredoxin => DATP + H2O + Oxidized thioredoxin in the cytosol. Ribonucleoside triphosphate reductase  ATP (EC 1.17.4.2), encoded by WP_091230858.1 or WP_091233292.1.
- GTP + Reduced thioredoxin => DGTP + H2O + Oxidized thioredoxin in the cytosol. Ribonucleoside triphosphate reductase  GTP (EC 1.17.4.2), encoded by WP_091230858.1 or WP_091233292.1.